Organism: Rattus norvegicus. Proteins placed by automatic annotation (unreviewed entries).

Sub-pathway: isopentenyl diphosphate from (R)-mevalonate
Step 1 of 3: mevalonate kinase (EC 2.7.1.36). Genes: Mvk (M0R5W4)
  (R)-mevalonate + ATP = (R)-5-phosphomevalonate + ADP + H(+) [RHEA:17065]
Step 2 of 3: phosphomevalonate kinase (EC 2.7.4.2). Genes: Pmvk (F7FJH6)
  (R)-5-phosphomevalonate + ATP = (R)-5-diphosphomevalonate + ADP [RHEA:16341]

Not placed at a step:
Other members. Genes: Mvk (A0A8I5XW47)

Pathway: isopentenyl diphosphate biosynthesis via mevalonate pathway (isoprenoid biosynthesis) in Rattus norvegicus.
